# ABC transporters - Aquiluna sp. KACHI24
KEGG pathway aqk02010
Organism: Aquiluna sp. KACHI24 (Prokaryotes > Bacteria > Actinomycetota > Aquiluna)
The steps and any description are KEGG's general ones. This genome's genes are matched to them by orthology.
Only part of this genome's gene assignments is listed here.
Class: Environmental Information Processing > Membrane transport

## Interactions and regulation (reference wiring, genes placed by orthology)
* Key: -> activation, -| inhibition, => induced expression, =| repressed expression, --- binding, -+- dissociation, ..> indirect effect, -/- lost interaction, ... state change.
* Orthophosphate is linked to the complex of pstB_1/pstB_2 + AKACHI_04250 [pstA] + AKACHI_04270 [pstS] (relation type not given)
* Spermidine/Putrescine is linked to AKACHI_04080 [potD] (relation type not given)
* Thiamine is linked to AKACHI_00450 [thiP] (relation type not given)
* Fe3+ is linked to hitB (relation type not given)
* Sucrose/Maltose/alpha,alpha-Trehalose is linked to aglE (relation type not given)
* Biotin is linked to bioY (relation type not given)
* Biotin is linked to bioY (relation type not given)

## Genes
* hitB (AKACHI_01180): iron(III) transport system permease protein [K02011]
* pstB_1 (AKACHI_04260): phosphate transport system ATP-binding protein [K02036; EC 7.3.2.1]
* pstB_2 (AKACHI_10270): phosphate transport system ATP-binding protein [K02036; EC 7.3.2.1]
* AKACHI_04250: phosphate transport system permease protein PstA [K02038]
* AKACHI_04270: phosphate-binding protein [K02040]
* AKACHI_00450: iron ABC transporter permease [K02063]
* bioY (AKACHI_05790): biotin transport system substrate-specific component [K03523]
* AKACHI_08820: cell division protein FtsX [K09811]
* ftsE (AKACHI_08830): cell division transport system ATP-binding protein [K09812]
* aglE (AKACHI_03750): alpha-glucoside transport system substrate-binding protein [K10232]
* xylF (AKACHI_13160): putative multiple sugar transport system substrate-binding protein [K10546]
* xylG (AKACHI_13150): putative multiple sugar transport system ATP-binding protein [K10548; EC 7.5.2.-]
* AKACHI_04080: ABC transporter substrate-binding protein [K11069]
